# Taurine and hypotaurine metabolism - Klebsiella pneumoniae subsp. pneumoniae KPNIH30
KEGG pathway kpw00430
Organism: Klebsiella pneumoniae subsp. pneumoniae KPNIH30 (Prokaryotes > Bacteria > Enterobacteria > Klebsiella)
Derived from the reference map by orthology, which does not show that the pathway is active here.
Class: Metabolism > Metabolism of other amino acids

Phosphate acetyltransferase-acetate kinase pathway, acetyl-CoA => acetate (module M00579, complete in this genome)
(1) Acetyl-CoA <=> Acetyl phosphate. Acetyl-CoA + Orthophosphate <=> CoA + Acetyl phosphate (R00230, EC 2.3.1.8). Catalysed by phosphate acetyltransferase: KPNIH30_18965.
(2) Acetyl phosphate <=> Acetate. ATP + Acetate <=> ADP + Acetyl phosphate (R00315, EC 2.7.2.1). Catalysed by acetate kinase: KPNIH30_18960.

Further reactions
2-Oxoglutarate + Taurine => L-Glutamate + Sulfoacetaldehyde. Taurine + 2-Oxoglutarate <=> Sulfoacetaldehyde + L-Glutamate (R01684, EC 2.6.1.55). Catalysed by taurine---2-oxoglutarate transaminase: KPNIH30_07245.
Sulfoacetaldehyde => 2-Hydroxyethanesulfonate. Sulfoacetaldehyde + NADPH + H+ <=> 2-Hydroxyethanesulfonate + NADP+ (R02600, EC 1.1.1.313). Catalysed by sulfoacetaldehyde reductase: KPNIH30_07240.
Taurine => 5-L-Glutamyl-taurine. (5-L-Glutamyl)-peptide + Taurine <=> Peptide + 5-L-Glutamyl-taurine (R01687, EC 2.3.2.2). Catalysed by gamma-glutamyltranspeptidase / glutathione hydrolase: ggt (KPNIH30_25015).
Taurine => Aminoacetaldehyde + Sulfite. Taurine + 2-Oxoglutarate + Oxygen <=> Sulfite + Aminoacetaldehyde + Succinate + CO2 (R05320, EC 1.14.11.17). Catalysed by taurine dioxygenase: tauD (KPNIH30_05440).

Compounds on the reference map, across all species
Pyruvate; Acetyl-CoA; L-Glutamate; 2-Oxoglutarate; Acetate; L-Alanine; Acetaldehyde; Sulfite; L-Cysteine; Acetyl phosphate; Taurine; L-Cysteate; Hypotaurine; Sulfoacetaldehyde; 3-Sulfino-L-alanine; Cysteamine; Taurocyamine; N-Phosphotaurocyamine; Taurocholate; 2-Hydroxyethanesulfonate; 5-L-Glutamyl-taurine; Aminoacetaldehyde; Sulfoacetate; Sulfoacetyl-CoA

Modules complete in this genome
Phosphate acetyltransferase-acetate kinase pathway, acetyl-CoA => acetate (M00579)

Related pathways
Cysteine and methionine metabolism; Cyanoamino acid metabolism; Glutathione metabolism; Pyruvate metabolism; Sulfur metabolism
